One subsystem of EMBL GEMs Granulicella mallensis MP5ACTX8, a genome-scale metabolic model of Granulicella mallensis MP5ACTX8: 4 reactions and 2 genes.
The model file names no subsystems; reactions are grouped by the subsystem or pathway that their identifiers have in BiGG, VMH, KEGG or MetaCyc, so a group may be only a fragment of its pathway.

1. Alpha-glucuronidase, de-branching xylan
   H2O + Xylan (4 backbone units, 1 glcur side chain) <-> D-Glucuronate + Xylotetraose  (cytosol)

2. Exo-xylosidase
   3 H2O + Xylotetraose <-> 4 D-Xylose  (cytosol)
   Genes: WP_014265594.1 or WP_014266772.1

3. Exo-xylosidase
   2 H2O + Xylotriose <-> 3 D-Xylose  (cytosol)
   Genes: WP_014265594.1 or WP_014266772.1

4. Exo-xylosidase
   H2O + Xylobiose <-> 2 D-Xylose  (cytosol)
   Genes: WP_014265594.1 or WP_014266772.1

Genes: WP_014265594.1, WP_014266772.1

Subsystem: Xylan Metabolism